A KEGG organism pathway
Organism: Prochlorococcus sp. MIT 0604 (Prokaryotes > Bacteria > Cyanobacteriota > Prochlorococcus)
Genes are placed on KEGG's reference pathway by orthology. The organism may not use every step.

Genes
  EW14_0666: putative DNA polymerasee III [K02342; EC 2.7.7.7]
  EW14_0945: DNA polymerasee III alpha subunit [K02337; EC 2.7.7.7]
  EW14_2026: DNA polymerasee III subunits gamma and tau [K02343; EC 2.7.7.7]
  EW14_0171: DNA polymerasee III delta prime subunit [K02341; EC 2.7.7.7]
  EW14_2015: DNA polymerasee III delta subunit [K02340; EC 2.7.7.7]
  EW14_0001: DNA polymerasee III beta subunit [K02338; EC 2.7.7.7]
  EW14_0047: Replicative DNA helicase [K02314; EC 5.6.2.3]
  EW14_2042: Replicative DNA helicase [K02314; EC 5.6.2.3]
  EW14_0951: DNA primase [K02316; EC 2.7.7.101]
  EW14_1981: Single-stranded DNA-binding protein [K03111]
  EW14_0243: Ribonuclease HI [K03469; EC 3.1.26.4]
  EW14_1841: Ribonuclease HII [K03470; EC 3.1.26.4]
  EW14_1372: DNA polymerasee I [K02335; EC 2.7.7.7]

This pathway is DNA replication - Prochlorococcus sp. MIT 0604.
KEGG pathway prc03030
Class: Genetic Information Processing > Replication and repair

A complex network of interacting proteins and enzymes is required for DNA replication. Generally, DNA replication follows a multistep enzymatic pathway. At the DNA replication fork, a DNA helicase (DnaB or MCM complex) precedes the DNA synthetic machinery and unwinds the duplex parental DNA in cooperation with the SSB or RPA. On the leading strand, replication occurs continuously in a 5 to 3 direction, whereas on the lagging strand, DNA replication occurs discontinuously by synthesis and joining of short Okazaki fragments. In prokaryotes, the leading strand replication apparatus consists of a DNA polymerase (pol III core), a sliding clamp (beta), and a clamp loader (gamma delta complex). The DNA primase (DnaG) is needed to form RNA primers. Normally, during replication of the lagging-strand DNA template, an RNA primer is removed either by an RNase H or by the 5 to 3 exonuclease activity of DNA pol I, and the DNA ligase joins the Okazaki fragments. In eukaryotes, three DNA polymerases (alpha, delta, and epsilon) have been identified. DNA primase forms a permanent complex with DNA polymerase alpha. PCNA and RFC function as a clamp and a clamp loader. FEN 1 and RNase H1 remove the RNA from the Okazaki fragments and DNA ligase I joins the DNA.
